Organism: Bos taurus

## Reactions catalysed
Vitamin A + Reduced acceptor => All-trans-13,14-dihydroretinol + Acceptor

Enzyme or complex: All-trans-retinol 13,14-reductase (Retinol saturase, RETSAT, UniProt E1BDK9)